Organism: Fischerella major NIES-592. Proteins placed by automatic annotation (unreviewed entries).

Sub-pathway: D-alanine from L-alanine
Step 1 of 1: alanine racemase (EC 5.1.1.1). Genes: NIES592_14195 (A0A1U7GXV9), NIES592_01365 (A0A1U7H4Y0)
  L-alanine = D-alanine [RHEA:20249]

Pathway: D-alanine biosynthesis (amino-acid biosynthesis) in Fischerella major NIES-592.
